Tryptophan metabolism - Myxococcus stipitatus
KEGG pathway msd00380
Organism: Myxococcus stipitatus (Prokaryotes > Bacteria > Myxococcota > Myxococcus)
The steps and any description are KEGG's general ones. This genome's genes are matched to them by orthology.
Only part of this genome's gene assignments is listed here.
Class: Metabolism > Amino acid metabolism

[Reactions]
- L-Tryptophan => L-Formylkynurenine. L-Tryptophan + Oxygen <=> L-Formylkynurenine (R00678, EC 1.13.11.11). Catalysed by tryptophan 2,3-dioxygenase: MYSTI_08055.
- 2-Aminomuconate semialdehyde => 2-Aminomuconate. 2-Aminomuconate semialdehyde + NAD+ + H2O <=> 2-Aminomuconate + H+ + NADH (R03889, EC 1.2.1.32). Catalysed by aminomuconate-semialdehyde/2-hydroxymuconate-6-semialdehyde dehydrogenase: MYSTI_00939.
- 5-Hydroxy-L-tryptophan => Serotonin. 5-Hydroxy-L-tryptophan <=> Serotonin + CO2 (R02701, EC 4.1.1.28). Catalysed by aromatic-L-amino-acid/L-tryptophan decarboxylase: MYSTI_03144, MYSTI_07043.
- L-Tryptophan => Tryptamine. L-Tryptophan <=> Tryptamine + CO2 (R00685, EC 4.1.1.105, 4.1.1.28). Catalysed by aromatic-L-amino-acid/L-tryptophan decarboxylase: MYSTI_03144, MYSTI_07043.
- 3-Hydroxyanthranilate => Cinnavalininate. 2 3-Hydroxyanthranilate + 4 Oxygen <=> Cinnavalininate + 2 Superoxide + 2 Hydrogen peroxide + 2 H+ (R02670, EC 1.11.1.6). Catalysed by catalase: MYSTI_04878.
- Indole-3-acetaldehyde => Indole-3-acetate. Indole-3-acetaldehyde + NAD+ + H2O <=> Indole-3-acetate + NADH + H+ (R02678, EC 1.2.1.3). Catalysed by aldehyde dehydrogenase (NAD+): MYSTI_00631, MYSTI_00632, MYSTI_06222.
- 2-Oxoadipate => Glutaryl-CoA. 2-Oxoadipate + CoA + NAD+ <=> Glutaryl-CoA + CO2 + NADH + H+ (R01933, EC 1.2.1.-). Catalysed by dihydrolipoyl dehydrogenase: MYSTI_03731; 2-oxoglutarate dehydrogenase E2 component (dihydrolipoamide succinyltransferase): MYSTI_06663.
- Glutaryl-CoA => Crotonoyl-CoA. Glutaryl-CoA + Electron-transferring flavoprotein <=> Crotonoyl-CoA + Reduced electron-transferring flavoprotein + CO2 (R02488, EC 1.3.8.6). Catalysed by glutaryl-CoA dehydrogenase: MYSTI_01433.
- Crotonoyl-CoA => (S)-3-Hydroxybutanoyl-CoA. (S)-3-Hydroxybutanoyl-CoA <=> Crotonoyl-CoA + H2O (R03026, EC 4.2.1.17). Catalysed by 3-hydroxyacyl-CoA dehydrogenase / enoyl-CoA hydratase / 3-hydroxybutyryl-CoA epimerase: MYSTI_05936.
- (S)-3-Hydroxybutanoyl-CoA => Acetoacetyl-CoA. (S)-3-Hydroxybutanoyl-CoA + NAD+ <=> Acetoacetyl-CoA + NADH + H+ (R01975, EC 1.1.1.35). Catalysed by 3-hydroxyacyl-CoA dehydrogenase / enoyl-CoA hydratase / 3-hydroxybutyryl-CoA epimerase: MYSTI_05936.
- Acetoacetyl-CoA => Acetyl-CoA. 2 Acetyl-CoA <=> CoA + Acetoacetyl-CoA (R00238, EC 2.3.1.9). Catalysed by acetyl-CoA C-acetyltransferase: MYSTI_04126, MYSTI_04819, MYSTI_04977, MYSTI_06123.
- 2-Aminomuconate => gamma-Oxalocrotonate. 2-Aminomuconate + H2O <=> gamma-Oxalocrotonate + Ammonia (R03887, EC 3.5.99.5). Catalysed by 2-aminomuconate deaminase: MYSTI_00938.
- 5-Hydroxykynurenine => 5-Hydroxykynurenamine. 5-Hydroxykynurenamine + CO2 <=> 5-Hydroxykynurenine (R04909, EC 4.1.1.28). Catalysed by aromatic-L-amino-acid/L-tryptophan decarboxylase: MYSTI_03144, MYSTI_07043.
- 5-Hydroxyindoleacetaldehyde => 5-Hydroxyindoleacetate. 5-Hydroxyindoleacetaldehyde + NAD+ + H2O <=> 5-Hydroxyindoleacetate + H+ + NADH (R04903, EC 1.2.1.3). Catalysed by aldehyde dehydrogenase (NAD+): MYSTI_00631, MYSTI_00632, MYSTI_06222.

[Modules complete in this genome]
- Tryptophan metabolism, tryptophan => kynurenine => 2-aminomuconate (M00038)
- NAD biosynthesis, tryptophan => quinolinate => NAD (M00912)
